Reactions with no subsystem in Paeniclostridium sordellii SSCC37615
Subsystem of AGORA2 Paeniclostridium sordellii SSCC37615, a genome-scale metabolic model of Paeniclostridium sordellii SSCC37615, version 2.01. It holds 1 reaction.

1. bio1
   0.0030965 10-Formyltetrahydrofolate + 0.0030965 2-Demethylmenaquinone 8 + 0.0030965 5-Methyltetrahydrofolate + 0.0030965 acyl carrier protein + 0.025011 Peptidoglycan polymer (n subunits) + 0.0030965 Adenosylcobalamin + 0.42793 L-alanine + 0.0030965 S-Adenosyl-L-methionine + 0.2467 L-arginine + 0.20083 L-asparagine + 0.20083 L-aspartate + 40.1102 ATP + 0.0030965 calcium(2+) + 0.0030965 Chloride + 0.010648 cardiolipin (tetraoctadecanoyl, n-C18:0) + 0.010648 cardiolipin (14-methyl-hexadecanoyl, anteiso-C17) + 0.010648 cardiolipin (15-methyl-hexadecanoyl, iso-C17) + 0.0030965 Coenzyme A + 0.0030965 Co2+ + 0.084104 CTP + 0.0030965 Cu2+ + 0.076147 L-cysteine + 0.023289 dATP + 0.0087602 dCTP + 0.0087602 dGTP + DNA replication + 0.023289 dTTP + 0.0030965 Flavin adenine dinucleotide oxidized + 0.0030965 Fe2+ + 0.0030965 Fe3+ + 0.21909 L-glutamine + 0.21909 L-glutamate + 0.50987 Glycine + 0.001806 glycerol teichoic acid (n=45), linked, unsubstituted + 0.001806 glycerol teichoic acid (n=45), linked, D-ala substituted + 0.001806 glycerol teichoic acid (n=45), linked, glucose substituted + 0.0030965 Reduced glutathione + 0.13541 GTP + 35.5403 Water + 0.079264 L-histidine + 0.2418 L-isoleucine + 0.0030965 potassium + 0.37539 L-leucine + 0.28544 L-lysine + 0.1278 L-methionine + 0.0030965 magnesium + 0.0030965 Mn2+ + 0.0030965 Menaquinone 8 + 0.0030965 Nicotinamide adenine dinucleotide + 0.0030965 Nicotinamide adenine dinucleotide phosphate + 0.010648 phosphatidylethanolamine (dioctadecanoyl, n-C18:0) + 0.010648 Phosphatidylethanolamine (14-methyl-hexadecanoyl, anteiso-C17) + 0.010648 Phosphatidylethanolamine (15-methyl-hexadecanoyl, iso-C17) + 0.010648 Phosphatidylglycerol (dioctadecanoyl, n-C18:0) + 0.010648 Phosphatidylglycerol (14-methyl-hexadecanoyl, anteiso-C17) + 0.010648 Phosphatidylglycerol (15-methyl-hexadecanoyl, iso-C17) + 0.15452 L-phenylalanine + 0.0030965 Protoheme + 0.18435 L-proline + Protein biosynthesis + 0.0030965 Putrescine + 0.0030965 Pyridoxal 5-phosphate + 0.0030965 Ubiquinone-8 + 0.0030965 Riboflavin + RNA transcription + 0.17946 L-serine + 0.0030965 Siroheme + 0.0030965 sulfate + 0.0030965 Spermidine + 0.001885 minor teichoic acid (acetylgalactosamine glucose phosphate, n=30) + 0.001806 teichuronic acid (GlcA + GalNac, 45 repeating unit) + 0.0030965 5,6,7,8-Tetrahydrofolate + 0.0030965 Thiamine diphosphate + 0.21107 L-threonine + 0.047202 L-tryptophan + 0.12068 L-tyrosine + 0.025011 Undecaprenyl diphosphate + 0.001806 UDP-D-glucuronate + 0.090832 UTP + 0.35223 L-valine + 0.0030965 Zinc => 0.025011 Peptidoglycan polymer (n-1 subunits) + 40 ADP + 0.0030965 apoprotein + Produced biomass + 0.0030965 Cobinamide + 0.0030965 5,6-Dimethylbenzimidazole + 40 proton + 39.9969 hydrogenphosphate + 0.48462 Diphosphate  (cytoplasm)